Glutamate metabolism in Frankia alni ACN14a ACN14A
Subsystem of EMBL GEMs Frankia alni ACN14a ACN14A, a genome-scale metabolic model of Frankia alni ACN14a ACN14A. It holds 4 reactions and 12 genes.
The model file names no subsystems; reactions are grouped by the subsystem or pathway that their identifiers have in BiGG, VMH, KEGG or MetaCyc, so a group may be only a fragment of its pathway.

reaction | equation | compartment | EC | gene rule | PMID
Glutamine synthetase | ATP + L-Glutamate + Ammonium => ADP + L-Glutamine + H+ + Phosphate | cytosol | 6.3.1.2 | WP_011603064.1 or WP_011606265.1 or WP_011606267.1 or (WP_011601926.1 and WP_011606265.1 and WP_011607471.1 and WP_041939652.1) | -
Glutamate synthase (NADPH) | 2-Oxoglutarate + L-Glutamine + H+ + Nicotinamide adenine dinucleotide phosphate - reduced => 2 L-Glutamate + Nicotinamide adenine dinucleotide phosphate | cytosol | 1.4.1.13 | WP_011606078.1 and WP_011606079.1 | -
Glutamate Decarboxylase | L-Glutamate + H+ => 4-Aminobutanoate + CO2 | cytosol | 4.1.1.15 | WP_011601637.1 or WP_041940104.1 | -
Glutamate dehydrogenase  NAD | L-Glutamate + H2O + Nicotinamide adenine dinucleotide => 2-Oxoglutarate + H+ + Nicotinamide adenine dinucleotide - reduced + Ammonium | cytosol | 1.4.1.4 | WP_011601417.1 or WP_041939956.1 | -

Genes: WP_011603064.1, WP_011606265.1, WP_011606267.1, WP_011601926.1, WP_011607471.1, WP_041939652.1, WP_011601637.1, WP_041940104.1, WP_011601417.1, WP_041939956.1, WP_011606078.1, WP_011606079.1